One subsystem of EMBL GEMs Chromohalobacter japonicus CJ, a genome-scale metabolic model of Chromohalobacter japonicus CJ: 7 reactions and 8 genes.
The model file names no subsystems; reactions are grouped by the subsystem or pathway that their identifiers have in BiGG, VMH, KEGG or MetaCyc, so a group may be only a fragment of its pathway.

1. Alanine racemase, EC 5.1.1.1
   L-Alanine ⇌ D-Alanine  (cytosol)
   Genes: WP_040242556.1

2. D-Amino acid dehydrogenase, EC 1.4.99.1
   D-Alanine + FAD + H2O → FADH2 + Ammonium + Pyruvate  (cytosol)
   Genes: WP_040243938.1

3. L-alanine transaminase, EC 2.6.1.2
   2-Oxoglutarate + L-Alanine ⇌ L-Glutamate + Pyruvate  (cytosol)
   Genes: WP_040243891.1

4. Aspartate transaminase, EC 2.6.1.1
   2-Oxoglutarate + L-Aspartate ⇌ L-Glutamate + Oxaloacetate  (cytosol)
   Genes: WP_040239518.1 or WP_040243891.1 or WP_040243934.1 or WP_040244282.1

5. Aspartate semialdehyde dehydrogenase  irreversible, EC 1.2.1.11
   4-Phospho-L-aspartate + H+ + NADPH → L-Aspartate 4-semialdehyde + NADP+ + Phosphate  (cytosol)
   Genes: WP_040242289.1

6. L-asparaginase, EC 3.5.1.38
   L-Asparagine + H2O → L-Aspartate + Ammonium  (cytosol)
   Genes: WP_040241481.1

7. L-asparaginase, EC 3.5.1.38
   L-Asparagine + H2O → L-Aspartate + Ammonium  (periplasm)
   Genes: WP_040241481.1

Genes: WP_040242556.1, WP_040243891.1, WP_040242289.1, WP_040241481.1, WP_040239518.1, WP_040243934.1, WP_040244282.1, WP_040243938.1

Subsystem: Alanine and Aspartate Metabolism